Lipoprotein biosynthesis (diacylglyceryl transfer) in Saccharopolyspora spinosa

Class: Protein modification. Proteins placed by automatic annotation (unreviewed entries).

Member: phosphatidylglycerol--prolipoprotein diacylglyceryl transferase (EC 2.5.1.145). Genes: lgt (A8926_7510, A0A2N3Y8U3)
  L-cysteinyl-[prolipoprotein] + a 1,2-diacyl-sn-glycero-3-phospho-(1'-sn-glycerol) = an S-1,2-diacyl-sn-glyceryl-L-cysteinyl-[prolipoprotein] + sn-glycerol 1-phosphate + H(+) [RHEA:56712]
